Alanine and Aspartate Metabolism in Acetobacter senegalensis 108B
Subsystem of EMBL GEMs Acetobacter senegalensis 108B, a genome-scale metabolic model of Acetobacter senegalensis 108B. It holds 5 reactions and 9 genes.
The model file names no subsystems; reactions are grouped by the subsystem or pathway that their identifiers have in BiGG, VMH, KEGG or MetaCyc, so a group may be only a fragment of its pathway.

1. Alanine racemase (ALAR), EC 5.1.1.1
   L-Alanine <-> D-Alanine  (cytosol)
   Genes: alr [WP_058987402_1] or alr [WP_058988417_1]

2. D-Amino acid dehydrogenase (DAAD), EC 1.4.99.1
   D-Alanine + FAD + H2O -> FADH2 + Ammonium + Pyruvate  (cytosol)
   Genes: ASN_RS05095 [WP_035380144_1]

3. L-alanine transaminase (ALATA_L), EC 2.6.1.2
   2-Oxoglutarate + L-Alanine <-> L-Glutamate + Pyruvate  (cytosol)
   Genes: ASN_RS04295 [WP_006559331_1] or WP_058988048.1

4. Aspartate transaminase (ASPTA), EC 2.6.1.1
   2-Oxoglutarate + L-Aspartate <-> L-Glutamate + Oxaloacetate  (cytosol)
   Genes: ASN_RS02795 [WP_035380499_1] or ASN_RS02790 [WP_058987141_1] or ASN_RS12945 [WP_058988425_1] or WP_082666596.1

5. Asparagine synthase (glutamine-hydrolysing) (ASNS1), EC 6.3.5.4
   L-Aspartate + ATP + L-Glutamine + H2O -> AMP + L-Asparagine + L-Glutamate + H+ + Diphosphate  (cytosol)
   Genes: asnB [WP_058988504_1]

Genes: alr, ASN_RS04295, WP_058988048.1, asnB, ASN_RS02795, ASN_RS02790, ASN_RS12945, WP_082666596.1, ASN_RS05095